Target: Gdap1l1
Organism: Mus musculus (translated from human by orthology)
Evidence: text mining, prediction, high-throughput screens or automatic expansion of pathway diagrams; not curated as such by hand
Identifier: Q3USC7

Text-mined or predicted regulation:
Transcription factors without a cited paper, each regulates transcription of Gdap1l1: Atf4 [ReMap, DoRothEA confidence D]; Cebpa, Ctcf, Egr1, Esr1, Hnf4a, Runx1, Tfap2c [PAZAR, DoRothEA confidence D]